Organism: Aliiroseovarius crassostreae. Proteins placed by automatic annotation (unreviewed entries).

Member. Genes: AKJ29_18345 (A0A0P7KDH8)
  apo-[peptidyl-carrier protein] + CoA = holo-[peptidyl-carrier protein] + adenosine 3',5'-bisphosphate + H(+) [RHEA:46228]
  apo-[aryl-carrier protein] + CoA = holo-[aryl-carrier protein] + adenosine 3',5'-bisphosphate + H(+) [RHEA:48404]

Pathway: enterobactin biosynthesis (siderophore biosynthesis) in Aliiroseovarius crassostreae.
